MapMan bin: Cell cycle organisation > cytokinesis > phragmoplast disassembly > Katanin ATP-dependent microtubule severing complex > catalytic component
Species: Elaeis guineensis
Database: MapMan bin assignment (PLAZA 5.0)
Identifier: 13.4.4.2.1
Parent bin: Cell cycle organisation > cytokinesis > phragmoplast disassembly > Katanin ATP-dependent microtubule severing complex

Genes assigned to this bin (2):
- p5.00_sc00105_p0034
- p5.00_sc00018_p0251
